L-alanine degradation via transaminase pathway in Anopheles maculatus

Class: Amino-acid degradation. Proteins placed by automatic annotation (unreviewed entries).

Sub-pathway: pyruvate from L-alanine
Step 1 of 1: alanine transaminase (EC 2.6.1.2). Genes: AMAM018459 (A0A182T2T6)
  L-alanine + 2-oxoglutarate = pyruvate + L-glutamate [RHEA:19453]
